L-arginine biosynthesis in Saccharimonas aalborgensis (SeqCode)

Class: Amino-acid biosynthesis. Proteins placed by automatic annotation (unreviewed entries).

Sub-pathway: L-arginine from L-ornithine and carbamoyl phosphate
Step 2 of 3: argininosuccinate synthase (EC 6.3.4.5). Genes: argG (L336_0582, R4PVL5)
  L-citrulline + L-aspartate + ATP = 2-(N(omega)-L-arginino)succinate + AMP + diphosphate + H(+) [RHEA:10932]

Not placed at a step:
Other members. Genes: argH (L336_0581, R4PMZ4)
